Alginate biosynthesis in Desulforapulum autotrophicum HRM2

Class: Glycan biosynthesis. Proteins placed by automatic annotation (unreviewed entries).

Other members. Genes: algJ (HRM2_29870, C0QK44)
